CTP biosynthesis via de novo pathway in Flavobacterium aquatile LMG 4008 = ATCC 11947

Class: Pyrimidine metabolism. Proteins placed by automatic annotation (unreviewed entries).

Sub-pathway: UDP from UMP (UMPK route)
Step 1 of 1: UMP kinase (EC 2.7.4.22). Genes: pyrH (LG45_13540, A0A095TY07)
  UMP + ATP = UDP + ADP [RHEA:24400]

Sub-pathway: CTP from UDP
Step 2 of 2: CTP synthase (glutamine hydrolyzing) (EC 6.3.4.2). Genes: pyrG (LG45_08320, A0A095SUK7)
  UTP + L-glutamine + ATP + H2O = CTP + L-glutamate + ADP + phosphate + 2 H(+) [RHEA:26426]
  UTP + NH4(+) + ATP = CTP + ADP + phosphate + 2 H(+) [RHEA:16597]
  L-glutamine + H2O = L-glutamate + NH4(+) [RHEA:15889]
